EMBL GEMs Chryseobacterium koreense CCUG 49689: Arginine and proline metabolism
Organism: Chryseobacterium koreense CCUG 49689
13 reactions and 11 genes.
The model file names no subsystems; reactions are grouped by the subsystem or pathway that their identifiers have in BiGG, VMH, KEGG or MetaCyc, so a group may be only a fragment of its pathway.

- N2-Acetyl-L-ornithine + 2-Oxoglutarate <-> N-Acetyl-L-glutamate 5-semialdehyde + L-Glutamate in the cytosol. Acetylornithine transaminase (EC 2.6.1.11), encoded by WP_048499559.1.
- H2O + L-Prolinylglycine -> Glycine + L-Proline in the cytosol. Aminopeptidase (pro-gly), encoded by WP_048498889.1.
- L-Arginine + H+ -> Agmatine + CO2 in the cytosol. Arginine decarboxylase (EC 4.1.1.19), encoded by WP_048498477.1.
- Agmatine + H2O -> Putrescine + Urea in the cytosol. Agmatinase (EC 3.5.3.11), encoded by WP_048499125.1.
- 2-Oxoglutarate + Putrescine -> 4-Aminobutanal + L-Glutamate in the cytosol. Putrescine Transaminase (EC 2.6.1.82), encoded by WP_048499559.1.
- 4-Aminobutanal + H2O + NAD+ -> 4-Aminobutanoate + 2 H+ + NADH in the cytosol. Aminobutyraldehyde dehydrogenase (EC 1.2.1.3), encoded by WP_048498838.1 or WP_048499600.1.
- 4-Aminobutanoate + 2-Oxoglutarate -> L-Glutamate + Succinic semialdehyde in the cytosol. 4-aminobutyrate transaminase (EC 2.6.1.19), encoded by WP_048499798.1.
- H2O + NAD+ + Succinic semialdehyde -> 2 H+ + NADH + Succinate in the cytosol. Succinate-semialdehyde dehydrogenase (NAD) (EC 1.2.1.24), encoded by WP_048500704.1.
- H2O + NADP+ + Succinic semialdehyde -> 2 H+ + NADPH + Succinate in the cytosol. Succinate-semialdehyde dehydrogenase (NADP) (EC 1.2.1.79), encoded by WP_048500704.1.
- 2 ATP + L-Glutamine + H2O + Bicarbonate -> 2 ADP + Carbamoyl phosphate + L-Glutamate + 2 H+ + Phosphate in the cytosol. Carbamoyl-phosphate synthase (glutamine-hydrolysing) (EC 6.3.5.5), encoded by WP_048499806.1 and WP_048499808.1.
- 2-Oxoglutarate + Ornithine -> L-Glutamate + L-Glutamate 5-semialdehyde in the cytosol. Ornithine transaminase (EC 2.6.1.13), encoded by WP_048499559.1.
- L-Glutamate 5-semialdehyde -> 1-Pyrroline-5-carboxylate + H+ + H2O in the cytosol. L-glutamate 5-semialdehyde dehydratase (spontaneous), spontaneous (no gene).
- 1-Pyrroline-5-carboxylate + 2 H2O + NAD+ -> L-Glutamate + H+ + NADH in the cytosol. 1-pyrroline-5-carboxylate dehydrogenase (EC 1.5.1.12), encoded by WP_048499160.1.